Gut microbiome atlas model msp_1987: Transport
Organism: unclassified Muribaculaceae (metagenomic species pangenome msp_1987)
149 reactions.
The model file names no subsystems; reactions are grouped by the subsystem or pathway that their identifiers have in BiGG, VMH, KEGG or MetaCyc, so a group may be only a fragment of its pathway.

1. t_Cl
   Cl- [boundary] <-> Cl- [cytosol]

2. t_Sulfate
   Sulfate [boundary] <-> Sulfate [cytosol]

3. t_Cu2+
   Cu2+ [boundary] <-> Cu2+ [cytosol]

4. t_Mg
   Mg [boundary] <-> Mg [cytosol]

5. t_Ca2+
   Ca2+ [boundary] <-> Ca2+ [cytosol]

6. t_NH3
   NH3 [boundary] <-> NH3 [cytosol]

7. t_H2O
   H2O [boundary] <-> H2O [cytosol]

8. t_Biomass
   Biomass [boundary] <-> Biomass [cytosol]

9. t_Butyrate
   Butyrate [boundary] <-> Butyrate [cytosol]

10. t_D-Lactate
   D-Lactate [boundary] <-> D-Lactate [cytosol]

11. t_Ethanol
   Ethanol [boundary] <-> Ethanol [cytosol]

12. t_Formate
   Formate [boundary] <-> Formate [cytosol]

13. t_Nitrite
   Nitrite [boundary] <-> Nitrite [cytosol]

14. t_Phosphate
   Phosphate [boundary] <-> Phosphate [cytosol]

15. t_Propionate
   Propionate [boundary] <-> Propionate [cytosol]

16. t_O2
   O2 [boundary] <-> O2 [cytosol]

17. t_D-Glucose
   D-Glucose [boundary] <-> D-Glucose [cytosol]

18. t_CO2
   CO2 [boundary] <-> CO2 [cytosol]

19. t_Acetate
   Acetate [boundary] <-> Acetate [cytosol]

20. t_Succinate
   Succinate [boundary] <-> Succinate [cytosol]

21. t_H2S
   H2S [boundary] <-> H2S [cytosol]

22. t_Fe2
   Fe2+ [boundary] <-> Fe2+ [cytosol]

23. t_fe3
   fe3 [boundary] <-> fe3 [cytosol]

24. t_Acetaldehyde
   Acetaldehyde [boundary] <-> Acetaldehyde [cytosol]

25. t_Adenosine
   Adenosine [boundary] <-> Adenosine [cytosol]

26. t_AMP
   AMP [boundary] <-> AMP [cytosol]

27. t_Amylotriose
   Amylotriose [boundary] <-> Amylotriose [cytosol]

28. t_BIOT
   BIOT [boundary] <-> BIOT [cytosol]

29. t_Choline
   Choline [boundary] <-> Choline [cytosol]

30. t_Cytidine
   Cytidine [boundary] <-> Cytidine [cytosol]

31. t_Cytosine
   Cytosine [boundary] <-> Cytosine [cytosol]

32. t_DAlanine
   D-Alanine [boundary] <-> D-Alanine [cytosol]

33. t_Deoxyadenosine
   Deoxyadenosine [boundary] <-> Deoxyadenosine [cytosol]

34. t_Deoxycytidine
   Deoxycytidine [boundary] <-> Deoxycytidine [cytosol]

35. t_Deoxyguanosine
   Deoxyguanosine [boundary] <-> Deoxyguanosine [cytosol]

36. t_Deoxyinosine
   Deoxyinosine [boundary] <-> Deoxyinosine [cytosol]

37. t_Deoxyuridine
   Deoxyuridine [boundary] <-> Deoxyuridine [cytosol]

38. t_DRibose
   D-Ribose [boundary] <-> D-Ribose [cytosol]

39. t_Glycerol
   Glycerol [boundary] <-> Glycerol [cytosol]

40. t_GSH
   GSH [boundary] <-> GSH [cytosol]

41. t_Guanine
   Guanine [boundary] <-> Guanine [cytosol]

42. t_H2S2O3
   H2S2O3 [boundary] <-> H2S2O3 [cytosol]

43. t_Heme
   Heme [boundary] <-> Heme [cytosol]

44. t_Homocysteine
   Homocysteine [boundary] <-> Homocysteine [cytosol]

45. t_HYXN
   HYXN [boundary] <-> HYXN [cytosol]

46. t_Inosine
   Inosine [boundary] <-> Inosine [cytosol]

47. t_LACT
   LACT [boundary] <-> LACT [cytosol]

48. t_LAlanine
   L-Alanine [boundary] <-> L-Alanine [cytosol]

49. t_LArabinose
   L-Arabinose [boundary] <-> L-Arabinose [cytosol]

50. t_LArginine
   L-Arginine [boundary] <-> L-Arginine [cytosol]

51. t_LAsparagine
   L-Asparagine [boundary] <-> L-Asparagine [cytosol]

52. t_LAspartate
   L-Aspartate [boundary] <-> L-Aspartate [cytosol]

53. t_LCysteine
   L-Cysteine [boundary] <-> L-Cysteine [cytosol]

54. t_LGlutamate
   L-Glutamate [boundary] <-> L-Glutamate [cytosol]

55. t_LGlutamine
   L-Glutamine [boundary] <-> L-Glutamine [cytosol]

56. t_LHistidine
   L-Histidine [boundary] <-> L-Histidine [cytosol]

57. t_LInositol
   L-Inositol [boundary] <-> L-Inositol [cytosol]

58. t_LIsoleucine
   L-Isoleucine [boundary] <-> L-Isoleucine [cytosol]

59. t_LLeucine
   L-Leucine [boundary] <-> L-Leucine [cytosol]

60. t_LLysine
   L-Lysine [boundary] <-> L-Lysine [cytosol]

61. t_LMethionine
   L-Methionine [boundary] <-> L-Methionine [cytosol]

62. t_LPhenylalanine
   L-Phenylalanine [boundary] <-> L-Phenylalanine [cytosol]

63. t_LThreonine
   L-Threonine [boundary] <-> L-Threonine [cytosol]

64. t_LTryptophan
   L-Tryptophan [boundary] <-> L-Tryptophan [cytosol]

65. t_LTyrosine
   L-Tyrosine [boundary] <-> L-Tyrosine [cytosol]

66. t_LValine
   L-Valine [boundary] <-> L-Valine [cytosol]

67. t_Maltose
   Maltose [boundary] <-> Maltose [cytosol]

68. t_Niacin
   Niacin [boundary] <-> Niacin [cytosol]

69. t_PPi
   PPi [boundary] <-> PPi [cytosol]

70. t_Pyridoxol
   Pyridoxol [boundary] <-> Pyridoxol [cytosol]

71. t_XAN
   XAN [boundary] <-> XAN [cytosol]

72. t_5Deoxyadenosine
   5'-Deoxyadenosine [boundary] <-> 5'-Deoxyadenosine [cytosol]

73. t_Acetoacetate
   Acetoacetate [boundary] <-> Acetoacetate [cytosol]

74. t_Calomide
   Calomide [boundary] <-> Calomide [cytosol]

75. t_Cbl
   Cbl [boundary] <-> Cbl [cytosol]

76. t_CysGly
   Cys-Gly [boundary] <-> Cys-Gly [cytosol]

77. t_Dulcose
   Dulcose [boundary] <-> Dulcose [cytosol]

78. t_Glycine
   Glycine [boundary] <-> Glycine [cytosol]

79. t_Glycolaldehyde
   Glycolaldehyde [boundary] <-> Glycolaldehyde [cytosol]

80. t_LProline
   L-Proline [boundary] <-> L-Proline [cytosol]

81. t_Maltohexaose
   Maltohexaose [boundary] <-> Maltohexaose [cytosol]

82. t_Methanol
   Methanol [boundary] <-> Methanol [cytosol]

83. t_NAcetylDglucosamine
   N-Acetyl-D-glucosamine [boundary] <-> N-Acetyl-D-glucosamine [cytosol]

84. t_Putrescine
   Putrescine [boundary] <-> Putrescine [cytosol]

85. t_Pyridoxal
   Pyridoxal [boundary] <-> Pyridoxal [cytosol]

86. t_Riboflavin
   Riboflavin [boundary] <-> Riboflavin [cytosol]

87. t_Sorbitol
   Sorbitol [boundary] <-> Sorbitol [cytosol]

88. t_Spermidine
   Spermidine [boundary] <-> Spermidine [cytosol]

89. t_Sucrose
   Sucrose [boundary] <-> Sucrose [cytosol]

90. t_Taurine
   Taurine [boundary] <-> Taurine [cytosol]

91. t_Thiamin
   Thiamin [boundary] <-> Thiamin [cytosol]

92. t_Thyminose
   Thyminose [boundary] <-> Thyminose [cytosol]

93. t_Uracil
   Uracil [boundary] <-> Uracil [cytosol]

94. t_Uridine
   Uridine [boundary] <-> Uridine [cytosol]

95. t_Mn2+
   Mn2+ [boundary] <-> Mn2+ [cytosol]

96. t_Fumarate
   Fumarate [boundary] <-> Fumarate [cytosol]

97. t_Adenine
   Adenine [boundary] <-> Adenine [cytosol]

98. t_Nicotinamide
   Nicotinamide [boundary] <-> Nicotinamide [cytosol]

99. t_Co2+
   Co2+ [boundary] <-> Co2+ [cytosol]

100. t_D-Arabinose
   D-Arabinose [boundary] <-> D-Arabinose [cytosol]

101. t_D-Glutamate
   D-Glutamate [boundary] <-> D-Glutamate [cytosol]

102. t_Chorismate
   Chorismate [boundary] <-> Chorismate [cytosol]

103. t_Folate
   Folate [boundary] <-> Folate [cytosol]

104. t_N-Acetyl-D-mannosamine
   N-Acetyl-D-mannosamine [boundary] <-> N-Acetyl-D-mannosamine [cytosol]

105. t_Siroheme
   Siroheme [boundary] <-> Siroheme [cytosol]

106. t_Menaquinone 7
   Menaquinone 7 [boundary] <-> Menaquinone 7 [cytosol]

107. NADH dehydrogenase (menaquinone-7 & 4 protons) (rxn13727), EC 1.6.5.3
   NADH [cytosol] + 5 H+ [cytosol] + Menaquinone 7 [cytosol] -> NAD [cytosol] + mql7 [cytosol] + 4 H+ [extracellularC]

108. NADH dehydrogenase (Menaquinone 7 & 2 protons) (rxn12665)
   NADH [cytosol] + 3 H+ [cytosol] + Menaquinone 7 [cytosol] -> NAD [cytosol] + mql7 [cytosol] + 2 H+ [extracellularC]

109. t_2-Demethylmenaquinone 8
   2-Demethylmenaquinone 8 [boundary] <-> 2-Demethylmenaquinone 8 [cytosol]

110. NADH dehydrogenase (demethylmenaquinone-8 & 3 protons) (periplasm) (rxn08974), EC 1.6.5.3
   NADH [cytosol] + 2-Demethylmenaquinone 8 [cytosol] + H+ [extracellularC] -> NAD [cytosol] + 2-Demethylmenaquinol 8 [cytosol]

111. NADH dehydrogenase (demethylmenaquinone-8 & 2.8 protons) (rxn10124), EC 1.6.5.3
   NADH [cytosol] + 3.8 H+ [cytosol] + 2-Demethylmenaquinone 8 [cytosol] -> NAD [cytosol] + 2-Demethylmenaquinol 8 [cytosol] + 2.8 H+ [extracellularC]

112. t_Menaquinone 8
   Menaquinone 8 [boundary] <-> Menaquinone 8 [cytosol]

113. NADH dehydrogenase (menaquinone-8 & 3 protons) (periplasm) (rxn08973), EC 1.6.5.3
   NADH [cytosol] + 4 H+ [cytosol] + Menaquinone 8 [cytosol] -> NAD [cytosol] + Menaquinol 8 [cytosol] + 3 H+ [extracellularC]

114. NADH dehydrogenase (menaquinone-8 & 2 protons) (rxn10123), EC 1.6.5.3
   NADH [cytosol] + 3 H+ [cytosol] + Menaquinone 8 [cytosol] -> NAD [cytosol] + Menaquinol 8 [cytosol] + 2 H+ [extracellularC]

115. t_Ubiquinone-8
   Ubiquinone-8 [boundary] <-> Ubiquinone-8 [cytosol]

116. t_2-Oxobutyrate
   2-Oxobutyrate [boundary] <-> 2-Oxobutyrate [cytosol]

117. t_3MOP
   3MOP [boundary] <-> 3MOP [cytosol]

118. t_ABEE
   ABEE [boundary] <-> ABEE [cytosol]

119. t_Neu5Ac
   Neu5Ac [boundary] <-> Neu5Ac [cytosol]

120. t_Glycerol-3-phosphate
   Glycerol-3-phosphate [boundary] <-> Glycerol-3-phosphate [cytosol]

121. t_H+
   H+ [boundary] <-> H+ [cytosol]

122. t_indol
   indol [boundary] <-> indol [cytosol]

123. t_Nicotinamide ribonucleotide
   Nicotinamide ribonucleotide [boundary] <-> Nicotinamide ribonucleotide [cytosol]

124. t_PAN
   PAN [boundary] <-> PAN [cytosol]

125. t_Pyridoxal phosphate
   Pyridoxal phosphate [boundary] <-> Pyridoxal phosphate [cytosol]

126. t_Zn2+
   Zn2+ [boundary] <-> Zn2+ [cytosol]

127. t_1,2-Diacyl-sn-glycerol dioctadecanoyl
   1,2-Diacyl-sn-glycerol dioctadecanoyl [boundary] <-> 1,2-Diacyl-sn-glycerol dioctadecanoyl [cytosol]

128. t_meso-2,6-Diaminopimelate
   meso-2,6-Diaminopimelate [boundary] <-> meso-2,6-Diaminopimelate [cytosol]

129. t_L-Serine
   L-Serine [boundary] <-> L-Serine [cytosol]

130. t_D-Fructose
   D-Fructose [boundary] <-> D-Fructose [cytosol]

131. t_D-Mannose
   D-Mannose [boundary] <-> D-Mannose [cytosol]

132. t_Cholesterol
   Cholesterol [boundary] <-> Cholesterol [cytosol]

133. t_Oxalate
   Oxalate [boundary] <-> Oxalate [cytosol]

134. t_D-Mannitol
   D-Mannitol [boundary] <-> D-Mannitol [cytosol]

135. t_beta D-Galactose
   beta D-Galactose [boundary] <-> beta D-Galactose [cytosol]

136. t_L-Fucose
   L-Fucose [boundary] <-> L-Fucose [cytosol]

137. t_Starch
   Starch [boundary] <-> Starch [cytosol]

138. t_octanoate
   octanoate [boundary] <-> octanoate [cytosol]

139. t_Melibiose
   Melibiose [boundary] <-> Melibiose [cytosol]

140. t_Amylose
   Amylose [boundary] <-> Amylose [cytosol]

141. t_Raffinose_Melitose
   Melitose [boundary] <-> Melitose [cytosol]

142. t_Isovaleric_acid
   Isovaleric acid [boundary] <-> Isovaleric acid [cytosol]

143. t_H2O2
   H2O2 [boundary] <-> H2O2 [cytosol]

144. NADH dehydrogenase (ubiquinone-8 & 3 protons) (periplasm) (rxn08972), EC 1.6.5.3
   NADH [cytosol] + 4 H+ [cytosol] + Ubiquinone-8 [cytosol] -> NAD [cytosol] + Ubiquinol-8 [cytosol] + 3 H+ [extracellularC]

145. NADH:ubiquinone oxidoreductase (rxn06111), EC 1.6.5.3, 1.6.99.3
   QH2 [cytosol] -> Q [cytosol] + 2 H+ [extracellularC]

146. NADH dehydrogenase (ubiquinone-8 & 4 protons) (rxn13726), EC 1.6.5.3
   NADH [cytosol] + 5 H+ [cytosol] + Ubiquinone-8 [cytosol] -> NAD [cytosol] + Ubiquinol-8 [cytosol] + 4 H+ [extracellularC]

147. NADH dehydrogenase (methylmenaquinone-7 & 4 protons) (rxn13729), EC 1.6.5.3
   NADH [cytosol] + 5 H+ [cytosol] + methylmenaquinone 7 [cytosol] -> NAD [cytosol] + methymenaquinol 7 [cytosol] + 4 H+ [extracellularC]

148. NADH dehydrogenase (ubiquinone-8 & 3.5 protons) (rxn10122), EC 1.6.5.3
   NADH [cytosol] + 4.5 H+ [cytosol] + Ubiquinone-8 [cytosol] -> NAD [cytosol] + Ubiquinol-8 [cytosol] + 3.5 H+ [extracellularC]

149. t_Sulfite
   Sulfite [boundary] <-> Sulfite [cytosol]